# B cell receptor signaling pathway - Carlito syrichta (Philippine tarsier)
KEGG pathway csyr04662
Organism: Carlito syrichta (Philippine tarsier) (Eukaryotes > Animals > Mammals > Primates)
Genes are placed on KEGG's reference pathway by orthology. The organism may not use every step.
Class: Organismal Systems > Immune system

B cells are an important component of adaptive immunity. They produce and secrete millions of different antibody molecules, each of which recognizes a different (foreign) antigen. The B cell receptor (BCR) is an integral membrane protein complex that is composed of two immunoglobulin (Ig) heavy chains, two Ig light chains and two heterodimers of Ig-alpha and Ig-beta. After BCR ligation by antigen, three main protein tyrosine kinases (PTKs) -the SRC-family kinase LYN, SYK and the TEC-family kinase BTK- are activated. Phosphatidylinositol 3-kinase (PI3K) and phospholipase C-gamma 2 (PLC-gamma 2) are important downstream effectors of BCR signalling. This signalling ultimately results in the expression of immediate early genes that further activate the expression of other genes involved in B cell proliferation, differentiation and Ig production as well as other processes.

Interactions and regulation (reference wiring, genes placed by orthology):
  Key: -> activation, -| inhibition, => induced expression, =| repressed expression, --- binding, -+- dissociation, ..> indirect effect, -/- lost interaction, ... state change.
  LYN phosphorylates CD79A, CD79B, BTK, SYK and CD19
  LYN -> DAPP1 (phosphorylation)
  LYN -> 103270295 [BANK1]
  SYK phosphorylates BLNK and PLCG2
  SYK -> PIK3AP1 (phosphorylation)
  BLNK --- BTK; GRB2
  BTK phosphorylates PLCG2
  PLCG2 --- BLNK
  PLCG2 is linked to 103272652 [RASGRP3] and PRKCB via Diacylglycerol
  PLCG2 -> D-myo-Inositol 1,4,5-trisphosphate
  PRKCB -> CARD11 (phosphorylation)
  103272652 [RASGRP3] -> HRAS/KRAS/NRAS
  HRAS/KRAS/NRAS ..> FOS/JUN
  HRAS/KRAS/NRAS -> RAF1
  RAF1 -> MAP2K1/103251709 [MAP2K2] (phosphorylation)
  MAP2K1/103251709 [MAP2K2] -> MAPK1/MAPK3 (phosphorylation)
  MAPK1/MAPK3 -> FOS/JUN (phosphorylation)
  GRB2 --- SOS1/SOS2
  SOS1/SOS2 -> 103272652 [RASGRP3]
  PIK3AP1 --- PIK3CD group (PIK3CD, PIK3CA, PIK3CB, PIK3R1, PIK3R3)
  PIK3CD group is linked to AKT1/AKT2/103254239 [AKT] via Phosphatidylinositol-3,4,5-trisphosphate
  AKT1/AKT2/103254239 [AKT] -| GSK3B (phosphorylation)
  AKT1/AKT2/103254239 [AKT] phosphorylates the complex of IKBKB + IKBKG + CHUK
  DAPP1 -> RAC1 group (RAC1, RAC2, RAC3, 103264336 [RAC1])
  103270295 [BANK1] --- PLCG2
  CD19 -> PIK3CD group; VAV2/103267580 [VAV]
  PTPN6 --- LILRB3 group (LILRB3, 103249745 [LILR], 103260723 [LILR], 103252845 [LILR], 103254892 [LILR], 103255011 [LILR], 103256344 [LILR], 103253470 [LILR], 103267995 [LILR]); CD22; CD72
  PTPN6 -| BTK; SYK (dephosphorylation)
  BLK --- 103270295 [BANK1]
  BLK -> PLCG2 (phosphorylation)
  VAV2/103267580 [VAV] --- BLNK
  VAV2/103267580 [VAV] -> RAC1 group
  Calcium cation -> PPP3CA group (PPP3CA, PPP3CC, PPP3CB, PPP3R1, PPP3R2)
  PPP3CA group dephosphorylates NFATC2/NFATC1/NFATC3
  INPP5D/INPPL1 --- FCGR2B
  INPP5D/INPPL1 -| Phosphatidylinositol-3,4,5-trisphosphate (dephosphorylation)
  the complex of MALT1 + BCL10 + CARD11 -> IKBKG (ubiquitination)
  IKBKB phosphorylates NFKBIB/NFKBIA/NFKBIE
  NFKBIB/NFKBIA/NFKBIE -+- NFKB1/RELA

Genes:
  CD79A (103273602): B-cell antigen receptor complex-associated protein alpha chain isoform X1 [K06506]
  CD79B (103250788): B-cell antigen receptor complex-associated protein beta chain [K06507]
  LYN (103259066): tyrosine-protein kinase Lyn isoform X1 [K05854; EC 2.7.10.2]
  SYK (103261598): tyrosine-protein kinase SYK isoform X1 [K05855; EC 2.7.10.2]
  BTK (103254974): tyrosine-protein kinase BTK isoform X1 [K07370; EC 2.7.10.2]
  DAPP1 (103256042): dual adapter for phosphotyrosine and 3-phosphotyrosine and 3-phosphoinositide isoform X1 [K12229]
  BLNK (103261489): B-cell linker protein [K07371]
  VAV2 (103265889): guanine nucleotide exchange factor VAV2 [K05730]
  103267580: guanine nucleotide exchange factor VAV3-like [K05730]
  103264336: ras-related C3 botulinum toxin substrate 1 [K04392]
  RAC1 (103273938): ras-related C3 botulinum toxin substrate 1 [K04392]
  RAC2 (103258883): ras-related C3 botulinum toxin substrate 2 isoform X1 [K07860]
  RAC3 (103251325): ras-related C3 botulinum toxin substrate 3 [K07861]
  103270295: LOW QUALITY PROTEIN: B-cell scaffold protein with ankyrin repeats-like [K26239]
  BLK (103272696): tyrosine-protein kinase Blk [K08890; EC 2.7.10.2]
  PLCG2 (103267377): 1-phosphatidylinositol 4,5-bisphosphate phosphodiesterase gamma-2 [K05859; EC 3.1.4.11]
  PPP3CA (103263669): serine/threonine-protein phosphatase 2B catalytic subunit alpha isoform isoform X1 [K04348; EC 3.1.3.16]
  PPP3CC (103265906): serine/threonine-protein phosphatase 2B catalytic subunit gamma isoform isoform X1 [K04348; EC 3.1.3.16]
  PPP3CB (103266637): serine/threonine-protein phosphatase 2B catalytic subunit beta isoform isoform X1 [K04348; EC 3.1.3.16]
  PPP3R1 (110595246): calcineurin subunit B type 1 [K06268]
  PPP3R2 (103255431): calcineurin subunit B type 2 [K06268]
  NFATC1 (103266669): nuclear factor of activated T-cells, cytoplasmic 1 [K04446]
  NFATC2 (103276035): nuclear factor of activated T-cells, cytoplasmic 2 isoform X1 [K17332]
  NFATC3 (103268196): nuclear factor of activated T-cells, cytoplasmic 3 isoform X1 [K17333]
  GRB2 (103275922): growth factor receptor-bound protein 2 isoform X1 [K04364]
  SOS1 (103270607): son of sevenless homolog 1 isoform X1 [K03099]
  SOS2 (103276422): son of sevenless homolog 2 isoform X2 [K03099]
  103272652: LOW QUALITY PROTEIN: ras guanyl-releasing protein 3-like [K12362]
  HRAS (103250130): GTPase HRas isoform X1 [K02833]
  KRAS (103263630): GTPase KRas isoform X2 [K07827]
  NRAS (103259236): GTPase NRas [K07828]
  RAF1 (103263745): RAF proto-oncogene serine/threonine-protein kinase isoform X3 [K04366; EC 2.7.11.1]
  MAP2K1 (103277453): dual specificity mitogen-activated protein kinase kinase 1 [K04368; EC 2.7.12.2]
  103251709: dual specificity mitogen-activated protein kinase kinase 2 [K04369; EC 2.7.12.2]
  MAPK1 (103265435): mitogen-activated protein kinase 1 isoform X1 [K04371; EC 2.7.11.24]
  MAPK3 (103274188): mitogen-activated protein kinase 3 [K04371; EC 2.7.11.24]
  FOS (103266527): proto-oncogene c-Fos [K04379]
  JUN (103274529): transcription factor AP-1 [K04448]
  PRKCB (103251444): protein kinase C beta type isoform X1 [K19662; EC 2.7.11.13]
  CARD11 (103264081): caspase recruitment domain-containing protein 11 [K07367]
  BCL10 (103267195): B-cell lymphoma/leukemia 10 isoform X1 [K07368]
  MALT1 (103267615): mucosa-associated lymphoid tissue lymphoma translocation protein 1 [K07369; EC 3.4.22.-]
  CHUK (103263189): inhibitor of nuclear factor kappa-B kinase subunit alpha [K04467; EC 2.7.11.10]
  IKBKB (103256847): inhibitor of nuclear factor kappa-B kinase subunit beta isoform X1 [K07209; EC 2.7.11.10]
  IKBKG (103255498): NF-kappa-B essential modulator [K07210]
  NFKB1 (103274648): nuclear factor NF-kappa-B p105 subunit isoform X1 [K02580]
  RELA (103252103): transcription factor p65 [K04735]
  NFKBIA (103273993): NF-kappa-B inhibitor alpha [K04734]
  NFKBIB (103276940): NF-kappa-B inhibitor beta isoform X2 [K02581]
  NFKBIE (103271240): NF-kappa-B inhibitor epsilon [K05872]
  103249563: interferon-induced transmembrane protein 1-like [K19831]
  CD81 (103272819): CD81 antigen isoform X1 [K06508]
  CD19 (103252092): B-lymphocyte antigen CD19 isoform X1 [K06465]
  CR2 (103270786): complement receptor type 2 isoform X1 [K04012]
  PIK3R1 (103262537): phosphatidylinositol 3-kinase regulatory subunit alpha isoform X2 [K02649]
  PIK3R3 (103272136): phosphatidylinositol 3-kinase regulatory subunit gamma isoform X2 [K02649]
  PIK3CD (103251553): phosphatidylinositol 4,5-bisphosphate 3-kinase catalytic subunit delta isoform isoform X1 [K00922; EC 2.7.1.153]
  PIK3CA (103266233): phosphatidylinositol 4,5-bisphosphate 3-kinase catalytic subunit alpha isoform [K00922; EC 2.7.1.153]
  PIK3CB (103276054): phosphatidylinositol 4,5-bisphosphate 3-kinase catalytic subunit beta isoform isoform X2 [K00922; EC 2.7.1.153]
  AKT1 (103257728): LOW QUALITY PROTEIN: RAC-alpha serine/threonine-protein kinase [K04456; EC 2.7.11.1]
  103254239: RAC-gamma serine/threonine-protein kinase [K04456; EC 2.7.11.1]
  AKT2 (103263958): RAC-beta serine/threonine-protein kinase [K04456; EC 2.7.11.1]
  GSK3B (103258382): glycogen synthase kinase-3 beta [K03083; EC 2.7.11.26]
  FCGR2B (103277310): low affinity immunoglobulin gamma Fc region receptor II-b isoform X3 [K12560]
  INPP5D (103267525): phosphatidylinositol 3,4,5-trisphosphate 5-phosphatase 1 [K03084; EC 3.1.3.86]
  INPPL1 (103249895): phosphatidylinositol 3,4,5-trisphosphate 5-phosphatase 2 [K15909; EC 3.1.3.86]
  103249745: LOW QUALITY PROTEIN: leukocyte immunoglobulin-like receptor subfamily A member 5 [K06512]
  103260723: leukocyte immunoglobulin-like receptor subfamily B member 5 [K06512]
  103252845: leukocyte immunoglobulin-like receptor subfamily B member 4 [K06512]
  103254892: leukocyte immunoglobulin-like receptor subfamily B member 3 [K06512]
  103255011: LOW QUALITY PROTEIN: leukocyte immunoglobulin-like receptor subfamily A member 4 [K06512]
  103256344: leukocyte immunoglobulin-like receptor subfamily A member 5 [K06512]
  103253470: leukocyte immunoglobulin-like receptor subfamily A member 6 [K06512]
  103267995: LOW QUALITY PROTEIN: leukocyte immunoglobulin-like receptor subfamily A member 2 [K06512]
  LILRB3 (103276468): leukocyte immunoglobulin-like receptor subfamily B member 3 [K06512]
  CD22 (103253692): B-cell receptor CD22 isoform X1 [K06467]
  CD72 (103265486): B-cell differentiation antigen CD72 [K06504]
  PTPN6 (103269638): tyrosine-protein phosphatase non-receptor type 6 [K05697; EC 3.1.3.48]
  PIK3AP1 (103257132): phosphoinositide 3-kinase adapter protein 1 [K12230]

Compounds on the reference map, across all species:
Calcium cation; Diacylglycerol; D-myo-Inositol 1,4,5-trisphosphate; Phosphatidylinositol-3,4,5-trisphosphate

Related pathways:
  MAPK signaling pathway; Calcium signaling pathway; NF-kappa B signaling pathway; Ubiquitin mediated proteolysis; PI3K-Akt signaling pathway; Complement and coagulation cascades; Regulation of actin cytoskeleton
